Glycerophospholipid metabolism in Moorella mulderi DSM 14980

Class: Membrane lipid metabolism. Proteins placed by automatic annotation (unreviewed entries).

Member: glycerol-3-phosphate dehydrogenase [NAD(P)(+)] (EC 1.1.1.94); glycerol-3-phosphate dehydrogenase (NAD(+)) (EC 1.1.1.8). Genes: gpsA (MOMUL_08310, A0A151AZS7)
  sn-glycerol 3-phosphate + NAD(+) = dihydroxyacetone phosphate + NADH + H(+) [RHEA:11092]
  sn-glycerol 3-phosphate + NADP(+) = dihydroxyacetone phosphate + NADPH + H(+) [RHEA:11096]
